Organism: Mumia zhuanghuii. Proteins placed by automatic annotation (unreviewed entries).

Member: trehalose-phosphatase (EC 3.1.3.12). Genes: otsB (FHE65_13200, A0A5C4MPV6), otsB (FE697_012305, A0A5Q6RYG4)
  alpha,alpha-trehalose 6-phosphate + H2O = alpha,alpha-trehalose + phosphate [RHEA:23420]

Pathway: trehalose biosynthesis (glycan biosynthesis) in Mumia zhuanghuii.
